Organism: Homo sapiens

Components:
1. TFPT (TCF3 fusion partner, UniProt P0C1Z6)
2. ALDH7A1 (Alpha-aminoadipic semialdehyde dehydrogenase, UniProt P49419)

hu.MAP: huMAP3_06593.1
Evidence: machine learning method evidence used in automatic assertion (ECO:0008004)

Complex: Predicted complex ALDH7A1-TFPT
Complex Portal accession: CPX-16369